Pathway: Glycerophospholipid metabolism - Penicillium oxalicum
KEGG pathway pou00564
Organism: Penicillium oxalicum (Eukaryotes > Fungi > Ascomycetes > Eurotiomycetes)
Projected from a reference pathway through KEGG orthologs, so not all of it need apply to this organism.
Only part of this genome's gene assignments is listed here.
Class: Metabolism > Lipid metabolism

Phosphatidylcholine (PC) biosynthesis, PE => PC (module M00091, complete in this genome)
1. Phosphatidylethanolamine => Phosphatidyl-N-methylethanolamine. S-Adenosyl-L-methionine + Phosphatidylethanolamine <=> S-Adenosyl-L-homocysteine + Phosphatidyl-N-methylethanolamine (R02056, EC 2.1.1.17). Catalysed by phosphatidylethanolamine/phosphatidyl-N-methylethanolamine N-methyltransferase: POX_d05968; phosphatidylethanolamine N-methyltransferase: POX_d05077.
2. Phosphatidyl-N-methylethanolamine => Phosphatidyl-N-dimethylethanolamine. S-Adenosyl-L-methionine + Phosphatidyl-N-methylethanolamine <=> S-Adenosyl-L-homocysteine + Phosphatidyl-N-dimethylethanolamine (R03424, EC 2.1.1.71). Catalysed by phosphatidylethanolamine/phosphatidyl-N-methylethanolamine N-methyltransferase: POX_d05968.
3. Phosphatidyl-N-dimethylethanolamine => Phosphatidylcholine. S-Adenosyl-L-methionine + Phosphatidyl-N-dimethylethanolamine <=> S-Adenosyl-L-homocysteine + Phosphatidylcholine (R01320, EC 2.1.1.71). Catalysed by phosphatidylethanolamine/phosphatidyl-N-methylethanolamine N-methyltransferase: POX_d05968.

Phosphatidylethanolamine (PE) biosynthesis, ethanolamine => PE (module M00092, complete in this genome)
1. Ethanolamine => Ethanolamine phosphate. ATP + Ethanolamine <=> ADP + Ethanolamine phosphate (R01468, EC 2.7.1.82). Catalysed by ethanolamine kinase: POX_d05550.
2. Ethanolamine phosphate => CDP-ethanolamine. CTP + Ethanolamine phosphate <=> Diphosphate + CDP-ethanolamine (R02038, EC 2.7.7.14). Catalysed by ethanolamine-phosphate cytidylyltransferase: POX_a00902.
3. CDP-ethanolamine => Phosphatidylethanolamine. CDP-ethanolamine + 1,2-Diacyl-sn-glycerol <=> CMP + Phosphatidylethanolamine (R02057, EC 2.7.8.1). Catalysed by ethanolaminephosphotransferase: POX_g08805, POX_h09847.

Phosphatidylethanolamine (PE) biosynthesis, PA => PS => PE (module M00093, complete in this genome)
1. Phosphatidate => CDP-diacylglycerol. CTP + Phosphatidate <=> Diphosphate + CDP-diacylglycerol (R01799, EC 2.7.7.41). Catalysed by phosphatidate cytidylyltransferase: POX_e06458.
2. CDP-diacylglycerol => Phosphatidylserine. CDP-diacylglycerol + L-Serine <=> CMP + Phosphatidylserine (R01800, EC 2.7.8.8). Catalysed by CDP-diacylglycerol---serine O-phosphatidyltransferase: POX_a01702.
3. Phosphatidylserine => Phosphatidylethanolamine. Phosphatidylserine <=> Phosphatidylethanolamine + CO2 (R02055, EC 4.1.1.65). Catalysed by phosphatidylserine decarboxylase: POX_b02026, POX_c03938, POX_c04779, POX_g08603.

Phosphatidylcholine (PC) biosynthesis, choline => PC (module M00090, partly present)
1. Choline => Choline phosphate. ATP + Choline <=> ADP + Choline phosphate (R01021, EC 2.7.1.32). Catalysed by choline kinase: POX_c03948.
2. Choline phosphate => CDP-choline. CTP + Choline phosphate <=> Diphosphate + CDP-choline (R01890, EC 2.7.7.15). Catalysed by choline-phosphate cytidylyltransferase: POX_d05994.
3. CDP-choline => Phosphatidylcholine. Reaction R01321.

Further reactions
  Phosphatidylcholine => Phosphatidate. Phosphatidylcholine + H2O <=> Phosphatidate + Choline (R01310, EC 3.1.4.4). Catalysed by phospholipase D1/2: POX_d05021, POX_e06192, POX_g09121.
  Phosphatidate => 1,2-Diacyl-sn-glycerol. Phosphatidate + H2O <=> 1,2-Diacyl-sn-glycerol + Orthophosphate (R02239, EC 3.1.3.4). Catalysed by phosphatidate phosphatase LPIN: POX_c03796; diacylglycerol diphosphate phosphatase / phosphatidate phosphatase: POX_b02438, POX_e07293.
  1,2-Diacyl-sn-glycerol => Phosphatidate. CTP + 1,2-Diacyl-sn-glycerol <=> CDP + Phosphatidate (R09944, EC 2.7.1.174). Catalysed by diacylglycerol kinase (CTP): POX_b02834.
  Phosphatidylcholine => Choline phosphate + 1,2-Diacyl-sn-glycerol. Phosphatidylcholine + H2O <=> 1,2-Diacyl-sn-glycerol + Choline phosphate (R01312, EC 3.1.4.3). Catalysed by phospholipase C: POX_c03944.
  Phosphatidylcholine => 1-Acyl-sn-glycero-3-phosphocholine. Phosphatidylcholine + H2O <=> 1-Acyl-sn-glycero-3-phosphocholine + Fatty acid (R01315, EC 3.1.1.4). Catalysed by TAG lipase / steryl ester hydrolase / phospholipase A2 / LPA acyltransferase: POX_b02375; cytosolic phospholipase A2: POX_e07216.
  1-Acyl-sn-glycero-3-phosphocholine => Phosphatidylcholine. Acyl-CoA + 1-Acyl-sn-glycero-3-phosphocholine <=> CoA + Phosphatidylcholine (R01318, EC 2.3.1.23). Catalysed by lysophospholipid acyltransferase: POX_c04499.
  1-Acyl-sn-glycero-3-phosphocholine => sn-Glycero-3-phosphocholine. 1-Acyl-sn-glycero-3-phosphocholine + H2O <=> sn-Glycero-3-phosphocholine + Fatty acid (R02746, EC 3.1.1.5). Catalysed by lysophospholipid hydrolase: POX_g09331.
  sn-Glycero-3-phosphocholine => sn-Glycerol 3-phosphate + Choline. sn-Glycero-3-phosphocholine + H2O <=> Choline + sn-Glycerol 3-phosphate (R01030, EC 3.1.4.46). Catalysed by glycerophosphodiester phosphodiesterase: POX_d05257.
  sn-Glycerol 3-phosphate <=> Glycerone phosphate. sn-Glycerol 3-phosphate + NAD+ <=> Glycerone phosphate + NADH + H+ (R00842, EC 1.1.1.8). Catalysed by glycerol-3-phosphate dehydrogenase (NAD+): POX_b03388.
  Acylglycerone phosphate => 1-Acyl-sn-glycerol 3-phosphate. 1-Acyl-sn-glycerol 3-phosphate + NADP+ <=> Acylglycerone phosphate + NADPH + H+ (R02756, EC 1.1.1.101). Catalysed by 1-acylglycerone phosphate reductase: POX_b02190.
  1-Acyl-sn-glycerol 3-phosphate => Phosphatidate. Phosphatidate + CoA <=> 1-Acyl-sn-glycerol 3-phosphate + Acyl-CoA (R02241, EC 2.3.1.51). Catalysed by lysophosphatidate acyltransferase: POX_f08300; lysophospholipid acyltransferase: POX_c04499; TAG lipase / steryl ester hydrolase / phospholipase A2 / LPA acyltransferase: POX_b02375; 1-acylglycerol-3-phosphate O-acyltransferase: POX_d06107.
  sn-Glycerol 3-phosphate <=> Glycerone phosphate. sn-Glycerol 3-phosphate + FAD <=> Glycerone phosphate + FADH2 (R00848, EC 1.1.5.3). Catalysed by glycerol-3-phosphate dehydrogenase: POX_d05935.
  sn-Glycerol 3-phosphate => 1-Acyl-sn-glycerol 3-phosphate. sn-Glycerol 3-phosphate + Acyl-CoA <=> 1-Acyl-sn-glycerol 3-phosphate + CoA (R00851, EC 2.3.1.15). Catalysed by glycerol-3-phosphate O-acyltransferase / dihydroxyacetone phosphate acyltransferase: POX_a01492, POX_c03684.
  2-Acyl-sn-glycero-3-phosphocholine => sn-Glycero-3-phosphocholine. 2-Acyl-sn-glycero-3-phosphocholine + H2O <=> sn-Glycero-3-phosphocholine + Fatty acid (R02747, EC 3.1.1.5). Catalysed by lysophospholipid hydrolase: POX_g09331.
  Phosphatidylethanolamine => Phosphatidate. Phosphatidylethanolamine + H2O <=> Ethanolamine + Phosphatidate (R02051, EC 3.1.4.4). Catalysed by phospholipase D1/2: POX_d05021, POX_e06192, POX_g09121.
  Phosphatidylethanolamine => Ethanolamine phosphate + 1,2-Diacyl-sn-glycerol. Phosphatidylethanolamine + H2O <=> 1,2-Diacyl-sn-glycerol + Ethanolamine phosphate (R02052, EC 3.1.4.3). Catalysed by phospholipase C: POX_c03944.
  Phosphatidylethanolamine => 1-Acyl-sn-glycero-3-phosphoethanolamine. Phosphatidylethanolamine + H2O <=> 1-Acyl-sn-glycero-3-phosphoethanolamine + Fatty acid (R02053, EC 3.1.1.4). Catalysed by TAG lipase / steryl ester hydrolase / phospholipase A2 / LPA acyltransferase: POX_b02375; cytosolic phospholipase A2: POX_e07216.
  1-Acyl-sn-glycero-3-phosphoethanolamine => sn-Glycero-3-phosphoethanolamine. 1-Acyl-sn-glycero-3-phosphoethanolamine + H2O <=> Fatty acid + sn-Glycero-3-phosphoethanolamine (R03416, EC 3.1.1.5). Catalysed by lysophospholipid hydrolase: POX_g09331.
  sn-Glycero-3-phosphoethanolamine => Ethanolamine + sn-Glycerol 3-phosphate. sn-Glycero-3-phosphoethanolamine + H2O <=> Ethanolamine + sn-Glycerol 3-phosphate (R01470, EC 3.1.4.46). Catalysed by glycerophosphodiester phosphodiesterase: POX_d05257.
  1-Acyl-sn-glycero-3-phosphoethanolamine => Phosphatidylethanolamine. Phosphatidylethanolamine + CoA <=> 1-Acyl-sn-glycero-3-phosphoethanolamine + Acyl-CoA (R04480, EC 2.3.1.23). Catalysed by lysophospholipid acyltransferase: POX_c04499.
  2-Acyl-sn-glycero-3-phosphoethanolamine => sn-Glycero-3-phosphoethanolamine. 2-Acyl-sn-glycero-3-phosphoethanolamine + H2O <=> Fatty acid + sn-Glycero-3-phosphoethanolamine (R03417, EC 3.1.1.5). Catalysed by lysophospholipid hydrolase: POX_g09331.
  CDP-diacylglycerol => Phosphatidylglycerophosphate. CDP-diacylglycerol + sn-Glycerol 3-phosphate <=> CMP + Phosphatidylglycerophosphate (R01801, EC 2.7.8.5). Catalysed by CDP-diacylglycerol---glycerol-3-phosphate 3-phosphatidyltransferase: POX_a00650.
  Phosphatidylglycerophosphate => Phosphatidylglycerol. Phosphatidylglycerophosphate + H2O <=> Phosphatidylglycerol + Orthophosphate (R02029, EC 3.1.3.27). Catalysed by phosphatidylglycerophosphatase: POX_f08078.
  Phosphatidylglycerol => 1,2-Diacyl-sn-glycerol + 1,2-Diacyl-sn-glycerol. Phosphatidylglycerol + H2O <=> 1,2-Diacyl-sn-glycerol + sn-Glycerol 3-phosphate (R02027, EC 3.1.4.3). Catalysed by phospholipase C: POX_c03944.
  CDP-diacylglycerol + Phosphatidylglycerol => Cardiolipin. Phosphatidylglycerol + CDP-diacylglycerol <=> Cardiolipin + CMP (R02030, EC 2.7.8.41). Catalysed by cardiolipin synthase (CMP-forming): POX_f07711.
  Cardiolipin => Monolysocardiolipin. Cardiolipin + H2O <=> Monolysocardiolipin + Fatty acid (R09038, EC 3.1.1.-). Catalysed by cardiolipin-specific phospholipase: POX_e06868.
  CDP-diacylglycerol => 1-Phosphatidyl-D-myo-inositol. CDP-diacylglycerol + myo-Inositol <=> CMP + 1-Phosphatidyl-D-myo-inositol (R01802, EC 2.7.8.11). Catalysed by CDP-diacylglycerol--inositol 3-phosphatidyltransferase: POX_c03972.
  1-Acylglycerophosphoinositol => 1-Phosphatidyl-D-myo-inositol. Acyl-CoA + 1-Acylglycerophosphoinositol <=> CoA + 1-Phosphatidyl-D-myo-inositol (R09034, EC 2.3.1.-). Catalysed by lysophospholipid acyltransferase: POX_c04499.
  1-Acyl-sn-glycero-3-phosphoserine => Phosphatidylserine. Acyl-CoA + 1-Acyl-sn-glycero-3-phosphoserine <=> CoA + Phosphatidylserine (R09035, EC 2.3.1.-). Catalysed by lysophospholipid acyltransferase: POX_c04499.
  1-Acyl-sn-glycero-3-phosphoglycerol => Phosphatidylglycerol. Acyl-CoA + 1-Acyl-sn-glycero-3-phosphoglycerol <=> CoA + Phosphatidylglycerol (R09036, EC 2.3.1.-). Catalysed by lysophospholipid acyltransferase: POX_c04499.

Other genes on the map
  POX_b02409: Lysophospholipase [K13333; EC 3.1.1.5]

Modules complete in this genome
  Phosphatidylcholine (PC) biosynthesis, PE => PC (M00091)
  Phosphatidylethanolamine (PE) biosynthesis, ethanolamine => PE (M00092)
  Phosphatidylethanolamine (PE) biosynthesis, PA => PS => PE (M00093)
